AGORA2 Bacteroides plebeius M12 DSM 17135: Pyruvate metabolism
Organism: Bacteroides plebeius M12 DSM 17135
11 reactions and 14 genes.

1. acetate kinase, EC 2.7.2.1
   Acetate + ATP <=> Acetyl phosphate + ADP  (cytosol)
   Genes: 484018.6.peg.205
   MetaNetX MNXR390

2. phosphotransacetylase, EC 2.3.1.8
   Acetyl-CoA + phosphate <=> Acetyl phosphate + CoA  (cytosol)
   Genes: 484018.6.peg.204
   MetaNetX MNXR4502

3. alcohol dehydrogenase (glycerol), EC 1.1.1.1
   D-Glyceraldehyde + H+ + NADH <=> Glycerol + NAD+  (cytosol)
   Genes: 484018.6.peg.1140 or 484018.6.peg.1644 or 484018.6.peg.1664
   MetaNetX MNXR68334

4. alcohol dehydrogenase (butanol), EC 1.1.1.-
   butanol + NAD+ <=> Butanal + H+ + NADH  (cytosol)
   Genes: 484018.6.peg.352 or 484018.6.peg.545
   MetaNetX MNXR15352

5. D-Lactate Dehydrogenase, EC 1.1.1.28
   D-lactate + NAD+ <=> H+ + NADH + Pyruvate  (cytosol)
   Rhea 16372; KEGG R00704; MetaNetX MNXR101037

6. pyruvate formate lyase, EC 2.3.1.54
   CoA + Pyruvate => Acetyl-CoA + Formate  (cytosol)
   Genes: 484018.6.peg.1801 and 484018.6.peg.1802
   MetaNetX MNXR4175

7. Acetyl-CoA:carbon-dioxide ligase (ADP-forming), EC 6.4.1.2
   Acetyl-CoA + Carboxybiotin-carboxyl-carrier protein => Holocarboxylase (biotin covalent bound to Lys residue of apoC) + Malonyl-CoA  (cytosol)
   Genes: 484018.6.peg.1839
   MetaNetX MNXR48676

8. Pyruvate-flavodoxin oxidoreductase (EC 1.2.7.-), EC 1.2.7.1
   Acetyl-CoA + CO2 + Reduced ferredoxin <=> CoA + Oxidized ferredoxin + H+ + Pyruvate  (cytosol)
   Genes: 484018.6.peg.1931
   MetaNetX MNXR84837

9. Malic Enzyme (NADP), EC 1.1.1.40
   L-malate + NADP+ => CO2 + NADPH + Pyruvate  (cytosol)
   Genes: 484018.6.peg.1761
   Rhea 18256; KEGG R00216; MetaNetX MNXR101443

10. Methylglyoxal Synthase, EC 4.2.3.3
   Dihydroxyacetone phosphate => methylglyoxal + phosphate  (cytosol)
   Genes: 484018.6.peg.2902
   Rhea 17940; KEGG R01016; MetaNetX MNXR101551

11. Lactoylglutathione Lyase, EC 4.4.1.5
   Reduced glutathione + methylglyoxal => (R)-S-lactoylglutathionate(1-)  (cytosol)
   Genes: 484018.6.peg.345
   Rhea 19072; KEGG R02530; MetaNetX MNXR100355